anthocyanin biosynthesis (pelargonidin 3-O-glucoside, cyanidin 3-O-glucoside)

Organism: Oryza sativa japonica Nipponbare
Source: RiceCyc 3.0 (computationally predicted pathway/genome database)

Steps:
1. leucocyanidin + α-ketoglutarate + O2 => cyanidin + succinate + CO2 + 2 H2O (EC 1.14.11.-; RXN-602)
   enzyme: leucoanthocyanidin dioxygenase, encoded by LOC_Os06g42130.1 (LOC_OS06G42130.1), LOC_Os01g27490.1 (LOC_OS01G27490.1)
   enzyme: leucoanthocyanidin dioxygenase, putative, encoded by LOC_Os06g08014.1 (LOC_OS06G08014.1)
2. UDP-D-glucose + cyanidin => UDP + cyanidin-3-O-β-D-glucoside (EC 2.4.1.115; RXN1F-775)
   enzyme: anthocyanidin 3-O-glucosyltransferase, putative, encoded by LOC_Os08g15330.1 (LOC_OS08G15330.1), LOC_Os07g10240.1 (LOC_OS07G10240.1), LOC_Os07g10220.1 (LOC_OS07G10220.1), LOC_Os06g18790.1 (LOC_OS06G18790.1), LOC_Os02g56010.1 (LOC_OS02G56010.1), LOC_Os02g26710.1 (LOC_OS02G26710.1)
3. leucopelargonidin + α-ketoglutarate + O2 => pelargonidin + succinate + CO2 + 2 H2O (EC 1.14.11.-; LEUCPEL-RXN)
   no enzyme is linked to this step in the database
4. UDP-D-glucose + pelargonidin => UDP + pelargonidin-3-O-β-D-glucoside (EC 2.4.1.115; PELUDP-RXN)
   enzyme: anthocyanidin 3-O-glucosyltransferase, putative, encoded by LOC_Os08g15330.1 (LOC_OS08G15330.1), LOC_Os07g10240.1 (LOC_OS07G10240.1), LOC_Os07g10220.1 (LOC_OS07G10220.1), LOC_Os06g18790.1 (LOC_OS06G18790.1), LOC_Os02g56010.1 (LOC_OS02G56010.1), LOC_Os02g26710.1 (LOC_OS02G26710.1)

Genes (9): LOC_Os06g42130.1, LOC_Os06g08014.1, LOC_Os01g27490.1, LOC_Os08g15330.1, LOC_Os07g10240.1, LOC_Os07g10220.1, LOC_Os06g18790.1, LOC_Os02g56010.1, LOC_Os02g26710.1

Identifier: PWY-5125
Pathway class: Anthocyanins
Linked pathways: leucodelphinidin -> leucopelargonidin and leucocyanidin biosynthesis; leucopelargonidin -> leucopelargonidin and leucocyanidin biosynthesis; leucocyanidin -> leucopelargonidin and leucocyanidin biosynthesis
Expected taxonomic range: Magnoliophyta
Evidence: computational
